# Homologous recombination - Desmodus rotundus (common vampire bat)
KEGG pathway dro03440
Organism: Desmodus rotundus (common vampire bat) (Eukaryotes > Animals > Mammals > Chiroptera)
Projected from a reference pathway through KEGG orthologs, so not all of it need apply to this organism.
Class: Genetic Information Processing > Replication and repair

Homologous recombination (HR) is essential for the accurate repair of DNA double-strand breaks (DSBs), potentially lethal lesions. HR takes place in the late S-G2 phase of the cell cycle and involves the generation of a single-stranded region of DNA, followed by strand invasion, formation of a Holliday junction, DNA synthesis using the intact strand as a template, branch migration and resolution. It is investigated that RecA/Rad51 family proteins play a central role. The breast cancer susceptibility protein Brca2 and the RecQ helicase BLM (Bloom syndrome mutated) are tumor suppressors that maintain genome integrity, at least in part, through HR.

## Interactions and regulation (reference wiring, genes placed by orthology)
- ATM phosphorylates BRCA1.
- BRCA1 binds BRIP1, BARD1, RBBP8, PALB2 and ABRAXAS1.
- BRCA1 is linked to BRCA2 and SEM1 (relation type not given).
- RBBP8 binds MRE11.
- BRIP1 binds TOPBP1.
- BRCA2 binds SEM1.
- PALB2 binds BRCA2.
- RAD50 binds MRE11 and RBBP8.
- RAD50 is linked to NBN (relation type not given).
- BABAM1 binds BABAM2, BRCC3 and ABRAXAS1.
- BABAM1 is linked to UIMC1 (relation type not given).
- SYCP3 inhibits BRCA2.

## Genes
- PNPT1 (112297908): polyribonucleotide nucleotidyltransferase 1, mitochondrial [K00962; EC 2.7.7.8]
- CDK1 (112305527): cyclin-dependent kinase 1 isoform X1 [K02087; EC 2.7.11.22, 2.7.11.23]
- CDK2 (112319068): cyclin-dependent kinase 2 [K02206; EC 2.7.11.22]
- MCM5 (112321772): DNA replication licensing factor MCM5 [K02209; EC 5.6.2.3]
- MCM7 (112314951): DNA replication licensing factor MCM7 isoform X1 [K02210; EC 5.6.2.3]
- MCM4 (112320825): DNA replication licensing factor MCM4 [K02212; EC 5.6.2.3]
- CHEK1 (112301845): serine/threonine-protein kinase Chk1 isoform X1 [K02216; EC 2.7.11.1]
- POLD1 (112310203): DNA polymerase delta catalytic subunit [K02327; EC 2.7.7.7]
- POLD2 (112307015): DNA polymerase delta subunit 2 [K02328]
- MCM2 (112322725): DNA replication licensing factor MCM2 [K02540; EC 5.6.2.3]
- MCM3 (112302255): DNA replication licensing factor MCM3 [K02541; EC 5.6.2.3]
- MCM6 (112313090): DNA replication licensing factor MCM6 [K02542; EC 5.6.2.3]
- RAD1 (112321061): cell cycle checkpoint protein RAD1 [K02830; EC 3.1.11.2]
- SSBP1 (112299903): single-stranded DNA-binding protein, mitochondrial [K03111]
- TOP3B (112301783): DNA topoisomerase 3-beta-1 isoform X1 [K03165; EC 5.6.2.1]
- TOP3A (112308460): DNA topoisomerase 3-alpha isoform X1 [K03165; EC 5.6.2.1]
- POLD3 (112316057): DNA polymerase delta subunit 3 [K03504]
- POLD4 (112317137): DNA polymerase delta subunit 4 [K03505]
- TP53 (112308825): cellular tumor antigen p53 [K04451]
- RAD51 (112311626): DNA repair protein RAD51 homolog 1 isoform X1 [K04482]
- ATM (112314280): serine-protein kinase ATM [K04728; EC 2.7.11.1]
- ATR (112320668): serine/threonine-protein kinase ATR [K06640; EC 2.7.11.1]
- CHEK2 (112310842): serine/threonine-protein kinase Chk2 [K06641; EC 2.7.11.1]
- RAD17 (112321045): cell cycle checkpoint protein RAD17 [K06662]
- RPA1 (112308548): replication protein A 70 kDa DNA-binding subunit [K07466]
- MLH1 (112309941): DNA mismatch repair protein Mlh1 [K08734]
- MSH6 (112297935): DNA mismatch repair protein Msh6 [K08737]
- BRCA2 (112323192): LOW QUALITY PROTEIN: breast cancer type 2 susceptibility protein [K08775]
- MUS81 (112317230): crossover junction endonuclease MUS81 [K08991; EC 3.1.22.-]
- SLX4 (112298352): LOW QUALITY PROTEIN: structure-specific endonuclease subunit SLX4 [K10484]
- UBE2N (112313822): ubiquitin-conjugating enzyme E2 N [K10580; EC 2.3.2.23]
- HERC2 (112306053): E3 ubiquitin-protein ligase HERC2 [K10595; EC 2.3.2.26]
- BRCA1 (112298867): breast cancer type 1 susceptibility protein [K10605; EC 2.3.2.27]
- RAD18 (112301145): E3 ubiquitin-protein ligase RAD18 [K10627; EC 2.3.2.27]
- RNF8 (112302178): E3 ubiquitin-protein ligase RNF8 [K10667; EC 2.3.2.27]
- BARD1 (112307966): BRCA1-associated RING domain protein 1 [K10683]
- UBE2V1 (112303806): LOW QUALITY PROTEIN: ubiquitin-conjugating enzyme E2 variant 1 [K10704]
- UBE2V2 (112320848): ubiquitin-conjugating enzyme E2 variant 2 [K10704]
- TOPBP1 (112309557): DNA topoisomerase 2-binding protein 1 isoform X1 [K10728]
- RECQL4 (112315631): ATP-dependent DNA helicase Q4 [K10730; EC 5.6.2.4]
- RPA2 (112299269): replication protein A 32 kDa subunit [K10739]
- RPA3 (112319853): replication protein A 14 kDa subunit [K10740]
- RPA4 (112321378): LOW QUALITY PROTEIN: replication protein A 30 kDa subunit [K10741]
- DNA2 (112305610): DNA replication ATP-dependent helicase/nuclease DNA2 [K10742; EC 5.6.2.3, 3.1.-.-]
- EXO1 (112318909): exonuclease 1 isoform X1 [K10746; EC 3.1.-.-]
- LIG1 (112310196): DNA ligase 1 [K10747; EC 6.5.1.1, 6.5.1.6, 6.5.1.7]
- MRE11 (112317514): double-strand break repair protein MRE11 isoform X1 [K10865]
- RAD50 (112318100): DNA repair protein RAD50 [K10866; EC 3.6.-.-]
- NBN (112310306): nibrin isoform X1 [K10867]
- RAD51B (112311838): DNA repair protein RAD51 homolog 2 [K10869]
- RAD51C (112316402): DNA repair protein RAD51 homolog 3 [K10870]
- RAD51D (112298625): DNA repair protein RAD51 homolog 4 [K10871]
- RAD52 (112310432): DNA repair protein RAD52 homolog isoform X1 [K10873]
- RAD54L (112314520): DNA repair and recombination protein RAD54-like [K10875; EC 5.6.2.-]
- RAD54B (112315723): DNA repair and recombination protein RAD54B isoform X1 [K10877; EC 5.6.2.-]
- XRCC2 (112308265): DNA repair protein XRCC2 [K10879]
- XRCC3 (112311680): DNA repair protein XRCC3 [K10880]
- SEM1 (112305530): LOW QUALITY PROTEIN: 26S proteasome complex subunit SEM1 [K10881]
- EME1 (112316561): crossover junction endonuclease EME1 isoform X1 [K10882; EC 3.1.22.-]
- FANCM (112316992): Fanconi anemia group M protein-like isoform X1 [K10896]
- PALB2 (112304754): partner and localizer of BRCA2 isoform X1 [K10897]
- WRN (112306651): Werner syndrome ATP-dependent helicase isoform X1 [K10900; EC 5.6.2.4]
- BLM (112305993): Bloom syndrome protein isoform X1 [K10901; EC 5.6.2.4]
- RECQL5 (112298651): ATP-dependent DNA helicase Q5 isoform X1 [K10902; EC 5.6.2.4]
- HUS1 (112306969): checkpoint protein HUS1 [K10903]
- ATRIP (112309589): ATR-interacting protein isoform X1 [K10905]
- RMI1 (112304536): recQ-mediated genome instability protein 1 [K10990]
- RAD9A (112317225): cell cycle checkpoint control protein RAD9A isoform X1 [K10994; EC 3.1.11.2]
- RTEL1 (112303927): LOW QUALITY PROTEIN: regulator of telomere elongation helicase 1 [K11136; EC 5.6.2.3]
- H2AC25 (112305108): histone H2A type 1-H [K11251]
- MACROH2A2 (112305504): core histone macro-H2A.2 isoform X1 [K11251]
- H2AZ2 (112306995): histone H2A.V [K11251]
- 112308156: histone H2A-Bbd type 2/3-like [K11251]
- 112308160: histone H2A-Bbd type 2/3-like [K11251]
- 112313459: histone H2A type 2-A [K11251]
- 112313545: histone H2A type 2-B-like [K11251]
- 112313637: histone H2A type 1 [K11251]
- 112313638: histone H2A type 1 isoform X1 [K11251]
- 112313640: histone H2A type 1 [K11251]
- 112313641: histone H2A type 1 [K11251]
- 112313642: histone H2A type 1 [K11251]
- 112313643: histone H2A type 1 [K11251]
- 112313665: histone H2A type 1-H-like isoform X1 [K11251]
- 112313675: histone H2A type 1 [K11251]
- 112313755: histone H2A type 2-B [K11251]
- 112313756: histone H2A type 2-C-like [K11251]
- 112313927: histone H2A-beta, sperm-like [K11251]
- 112313938: core histone macro-H2A.1-like [K11251]
- H2AX (112314353): histone H2AX [K11251]
- 112317767: histone H2A.Z [K11251]
- MACROH2A1 (112317976): core histone macro-H2A.1 isoform X1 [K11251]
- H2AJ (112318349): histone H2A.J [K11251]
- PDS5B (112311922): sister chromatid cohesion protein PDS5 [K11267]
- PDS5A (112316884): sister chromatid cohesion protein PDS5 [K11267]
- H1-1 (112313620): histone H1.1 [K11275]
- H1-2 (112313624): histone H1.2 [K11275]
- 112313625: histone H1.4-like [K11275]
- H1-6 (112313626): histone H1t [K11275]
- 112313628: histone H1.3 [K11275]
- H1-10 (112322773): histone H1x [K11275]
- BRCC3 (112308166): lys-63-specific deubiquitinase BRCC36 isoform X1 [K11864; EC 3.4.19.-]
- BABAM2 (112297797): BRISC and BRCA1-A complex member 2 isoform X1 [K12173]
- SLX1A (112304786): structure-specific endonuclease subunit SLX1 isoform X1 [K15078; EC 3.6.1.-]
- PIF1 (112311839): ATP-dependent DNA helicase PIF1 [K15255; EC 5.6.2.3]
- GEN1 (112297680): flap endonuclease GEN homolog 1 [K15338; EC 3.1.-.-]
- BRIP1 (112316544): Fanconi anemia group J protein [K15362; EC 5.6.2.3]
- RMI2 (112316452): LOW QUALITY PROTEIN: recQ-mediated genome instability protein 2 [K15365]
- PIAS4 (112312395): E3 SUMO-protein ligase PIAS4 [K16065; EC 2.3.2.27]
- SYCP3 (112321766): synaptonemal complex protein 3 [K19528]
- RBBP8 (112322774): DNA endonuclease RBBP8 [K20773; EC 3.1.-.-]
- ABRAXAS1 (112317744): BRCA1-A complex subunit Abraxas 1 isoform X1 [K20774]
- UIMC1 (112320335): BRCA1-A complex subunit RAP80 [K20775]
- BABAM1 (112305236): BRISC and BRCA1-A complex member 1 isoform X1 [K20776]
- RNF168 (112320624): E3 ubiquitin-protein ligase RNF168 [K20779; EC 2.3.2.31]
- MDC1 (112302103): mediator of DNA damage checkpoint protein 1 isoform X1 [K20780]
- TP53BP1 (112311987): tumor suppressor p53-binding protein 1 [K20915]
- NSMCE2 (112315467): E3 SUMO-protein ligase NSE2 isoform X1 [K22756; EC 2.3.2.-]
- FIGNL1 (112306846): fidgetin-like protein 1 [K22766; EC 5.6.2.-]
- SMC5 (112300032): structural maintenance of chromosomes protein 5 isoform X1 [K22803]
- SMC6 (112297731): structural maintenance of chromosomes protein 6 [K22804]
- SPIDR (112320755): DNA repair-scaffolding protein [K22806]
- 112320790: DNA repair-scaffolding protein-like [K22806]
- NSMCE1 (112304685): non-structural maintenance of chromosomes element 1 homolog [K22817; EC 2.3.2.27]
- NSMCE3 (112306009): LOW QUALITY PROTEIN: non-structural maintenance of chromosomes element 3 homolog [K22823]
- NSMCE4A (112300437): non-structural maintenance of chromosomes element 4 homolog A [K22825]
- ZSWIM7 (112308483): zinc finger SWIM domain-containing protein 7 [K25770]
- SWSAP1 (112301577): ATPase SWSAP1 [K25771]
- SLF1 (112307553): SMC5-SMC6 complex localization factor protein 1 [K26126]
- SLF2 (112300385): SMC5-SMC6 complex localization factor protein 2 isoform X1 [K26127]
